IgSF CAM signaling - Anopheles coluzzii
KEGG pathway acoz04517
Organism: Anopheles coluzzii (Eukaryotes > Animals > Insects > Diptera)
Projected from a reference pathway through KEGG orthologs, so not all of it need apply to this organism.
Only part of this genome's gene assignments is listed here.

Interactions and regulation (reference wiring, genes placed by orthology)
120958624 [NRCAM] binds 120958624 [NRCAM].
120958624 [NRCAM] activates PlexA and 120958814 [ANK2].
120958814 [ANK2] binds kst/alpha-Spec.
Fak activates Src64B.
Src64B activates Rho1.
Pak3 activates Cdc42 and Mtl group (Mtl, Rac1, RhoL, 120947632 [RAC1]).
sl activates D-myo-Inositol 1,4,5-trisphosphate.
cno activates Rap1.
PDZ-GEF activates Rap1.
sli binds 120954616 [ROBO2].
120954616 [ROBO2] activates 120947243 [SRGAP] and Abl.
120954616 [ROBO2] inhibits Akt.
Abl inhibits arm by phosphorylation.
120947243 [SRGAP] inhibits Cdc42 and Rho1.
Akt inhibits 120949236 [GSK3B] by phosphorylation.
120949236 [GSK3B] inhibits arm by phosphorylation.
Magi activates Rap1.
120947243 [SRGAP] inhibits the complex of zip + Mlc-c.
The complex of WASp + Pak3/mbt activates 120951068 [ACTB_G1].
cora binds alpha-Spec.
Cdc42 activates IRSp53.
IRSp53 indirectly activates 120951068 [ACTB_G1].
Pax inhibits Arf51F.
Arf51F activates Mtl group.
Lar binds Lar.
Lar activates Liprin-alpha and CASK.
Liprin-alpha activates Grip.
120950273 [KIRREL] binds 120950273 [KIRREL].
120950273 [KIRREL] activates pyd, dock, the complex of baz + par-6 + aPKC and CASK.
dock indirectly activates WASp.
WASp indirectly activates Arpc5 group (Arpc5, Arpc4, Arpc3A, Arpc1, Arp3, Arp2, Arpc2).
Arpc5 group activates 120951068 [ACTB_G1].
pyd indirectly activates Magi.
Magi activates 120951068 [ACTB_G1].
Rho1 group (Rho1, Mtl, Rac1, RhoL, 120947632 [RAC1]) indirectly activates Fak and Pax.
Rho1 group activates Actn.
Actn binds 120951068 [ACTB_G1].
120954942 [PRKCA] indirectly activates 120955183 [P38], bsk and rl.
120949482 [DOK2] indirectly activates vap.
cno activates 120949729 [LMO7], Actn, CAP, Vinc and Cdc42.
120949729 [LMO7] activates 120951068 [ACTB_G1].
Actn activates 120951068 [ACTB_G1].
CAP activates 120951068 [ACTB_G1].
Vinc activates 120951068 [ACTB_G1].
CASK indirectly activates 120951068 [ACTB_G1].
vari indirectly activates 120951068 [ACTB_G1].
sl indirectly activates Calcium cation.
sl indirectly activates rl.
cora indirectly activates 120951068 [ACTB_G1].
drk indirectly activates Pi3K21B/Pi3K92E.
Pi3K21B/Pi3K92E indirectly activates Akt.
Vav indirectly activates sl.
Pi3K21B/Pi3K92E indirectly activates Pdk1.
Pdk1 indirectly activates Akt.

Genes
Pi3K92E (120949499): phosphatidylinositol 4,5-bisphosphate 3-kinase catalytic subunit beta isoform [K00922; EC 2.7.1.153]
sl (120956548): LOW QUALITY PROTEIN: 1-phosphatidylinositol 4,5-bisphosphate phosphodiesterase gamma-1-like [K01116; EC 3.1.4.11]
arm (120958823): catenin beta 1 [K02105]
Pi3K21B (120953852): LOW QUALITY PROTEIN: uncharacterized protein LOC120953852 [K02649]
120954942: protein kinase C, brain isozyme-like isoform X1 [K02677; EC 2.7.11.13]
120949236: glycogen synthase kinase 3 beta [K03083; EC 2.7.11.26]
Traf6 (120961031): TNF receptor-associated factor 6 [K03175; EC 2.3.2.27]
baz (120961100): partitioning defective protein 3 [K04237]
vap (120949044): Ras GTPase-activating protein 1 [K04352]
Rap1 (120953277): ras-related protein Rap1 [K04353]
120958029: tyrosine kinase receptor Cad96Ca-like [K04362; EC 2.7.10.1]
drk (120955710): growth factor receptor-bound protein 2 [K04364]
Dsor1 (120947396): mitogen-activated protein kinase kinase 1 [K04368; EC 2.7.12.2]
rl (120957306): mitogen-activated protein kinase 1/3 [K04371; EC 2.7.11.24]
120947632: ras-like GTP-binding protein RhoL [K04392]
Mtl (120947861): ras-related C3 botulinum toxin substrate 1 [K04392]
Rac1 (120948711): ras-related protein Rac1 [K04392]
RhoL (120953928): ras-like GTP-binding protein RhoL [K04392]
Cdc42 (120950023): cdc42 homolog [K04393]
Pak3 (120947326): serine/threonine-protein kinase PAK 1 [K04409; EC 2.7.11.1]
bsk (120954773): stress-activated protein kinase JNK isoform X1 [K04440; EC 2.7.11.24]
120955183: p38 MAP kinase [K04441; EC 2.7.11.24]
Akt (120961024): RAC serine/threonine-protein kinase [K04456; EC 2.7.11.1]
Rho1 (120951008): ras-like GTP-binding protein Rho1 isoform X1 [K04513]
Appl (120961739): amyloid-beta-like protein isoform X1 [K04520]
shaker (120958335): potassium voltage-gated channel Shaker-related subfamily A member 1 [K04874]
IRSp53 (120948238): BAI1-associated protein 2 [K05627]
Magi (120956683): atrophin-1 interacting protein 3 (BAI1-associated protein 1) [K05631]
120951068: actin-5C [K05692]
Lar (120959085): receptor-type tyrosine-protein phosphatase F [K05695; EC 3.1.3.48]
Actn (120950598): actinin alpha 1/4 [K05699]
Vinc (120947572): vinculin [K05700]
pyd (120947776): tight junction protein 1 [K05701]
cno (120953002): afadin [K05702]
Src64B (120947475): tyrosine-protein kinase Src [K05704; EC 2.7.10.2]
mys (120959494): integrin beta-PS isoform X1 [K05719]
Fak (120954970): focal adhesion kinase 1 [K05725; EC 2.7.10.2]
Csk (120947531): C-terminal Src kinase [K05728; EC 2.7.10.4]
Vav (120955709): guanine nucleotide exchange factor VAV [K05730]
mbt (120955598): p21-activated kinase 5 [K05736; EC 2.7.11.1]
Arpc5 (120956013): actin related protein 2/3 complex, subunit 5 [K05754]
Arpc4 (120950262): actin related protein 2/3 complex, subunit 4 [K05755]
Arpc3A (120961718): actin related protein 2/3 complex, subunit 3 [K05756]
Arpc1 (120957610): actin related protein 2/3 complex, subunit 1A/1B [K05757]
Arpc2 (120958470): actin related protein 2/3 complex, subunit 2 [K05758]
Pax (120958060): paxillin [K05760]
aPKC (120959653): atypical protein kinase C iota type [K06069; EC 2.7.11.13]
120949729: F-box protein 20 [K06084]
CAP (120950637): sorbin and SH3 domain containing protein 1 [K06086]
par-6 (120955116): partitioning defective protein 6 [K06093]
CASK (120951310): calcium/calmodulin-dependent serine protein kinase [K06103; EC 2.7.11.1]
alpha-Spec (120949621): spectrin alpha, non-erythrocytic (fodrin) [K06114]
kst (120949266): spectrin beta chain, non-erythrocytic 1 isoform X1 [K06115]
Pdk1 (120947585): 3-phosphoinositide dependent protein kinase-1 [K06276; EC 2.7.11.1]
Fas2 (120961053): fasciclin-2 isoform X1 [K06491]
Abl (120947750): abelson tyrosine-protein kinase 1 [K06619; EC 2.7.10.2]
120954616: protein sax-3-like [K06754]
120958624: neuronal cell adhesion molecule [K06756]
PlexA (120957419): plexin-A2 isoform X1 [K06820]
sli (120948718): slit 2 [K06839]
120951020: netrin-B-like [K06843]
csw (120950021): tyrosine-protein phosphatase non-receptor type 11 [K07293; EC 3.1.3.48]
120953218: tubulin alpha-1 chain-like [K07374]
120949406: LOW QUALITY PROTEIN: neuroligin-3 [K07378]
Nlg3 (120950380): neuroligin 4-like [K07378]
Nrx-IV (120953638): contactin associated protein-like 2 [K07380]
120947243: SLIT-ROBO Rho GTPase activating protein [K07526]
Arf51F (120948522): ADP-ribosylation factor 6 [K07941]
PDZ-GEF (120956643): Rap guanine nucleotide exchange factor 2 [K08018]
120958814: ankyrin-3 isoform X1 [K09255]
zip (120954042): myosin heavy chain 9/10/11/14 [K10352]
120947561: dynein light chain LC8-type [K10418]
Mlc-c (120958698): myosin light chain 6 [K12751]
Arr2 (120948592): arrestin-2 [K13805]
Arp2 (120957624): actin-related protein 2 [K17260]
Arp3 (120961505): actin-related protein 3 [K18584]
dock (120955605): NCK adaptor protein 2 [K19862]
mim (120960996): metastasis suppressor protein 1 [K20128]
120949482: docking protein 2 [K20234]
Grip (120952154): glutamate receptor-interacting protein [K20251]
WASp (120951321): neural Wiskott-Aldrich syndrome protein [K23612]
cora (120958834): band 4.1-like protein 1/2/3 [K23961]
120950273: irregular chiasm C-roughest protein-like [K25874]
Liprin-alpha (120947583): liprin-alpha [K26226]
vari (120956394): MAGUK p55 subfamily member 6 [K28619]
